Organism: Pseudomonas kuykendallii. Proteins placed by automatic annotation (unreviewed entries).

Member. Genes: SAMN05216287_4112 (A0A1H3FP75)
  apo-[aryl-carrier protein] + CoA = holo-[aryl-carrier protein] + adenosine 3',5'-bisphosphate + H(+) [RHEA:48404]
  apo-[peptidyl-carrier protein] + CoA = holo-[peptidyl-carrier protein] + adenosine 3',5'-bisphosphate + H(+) [RHEA:46228]

Pathway: enterobactin biosynthesis (siderophore biosynthesis) in Pseudomonas kuykendallii.
